9755 (GEMsforTrophicLevels): Pantothenate and CoA biosynthesis
Organism: Physeter macrocephalus
20 reactions and 15 genes.

- ATP + pantetheine => ADP + H+ + phosphopantetheine in the mitochondria. HMR_4715 (EC 2.7.1.33, 2.7.1.34), encoded by PANK4 or PANK2 or ENSPCTG00005008886 or PANK1. PMID 13163064, 15105273, 15659606.
- H+ + mitoApo-[ACP] + phosphopantetheine => H2O + mitoACP in the mitochondria. HMR_4499 (EC 3.1.4.14), no gene assigned. PMID 5553404, 5671058.
- ATP + H+ + phosphopantetheine => dephospho-CoA + PPi in the mitochondria. HMR_4734 (EC 2.7.7.3), encoded by COASY. PMID 11923312, 11994049, 13163064, 15893380.
- ATP + dephospho-CoA => ADP + CoA + H+ in the mitochondria. HMR_4058 (EC 2.7.1.24), encoded by COASY. PMID 11923312, 11994049, 13163064, 15893380.
- (R)-4-phosphopantothenoyl-cysteine + ADP + H+ <=> ATP + N-pantothenoylcysteine in the mitochondria. HMR_4731 (EC 2.7.1.33), encoded by PANK4 or PANK2 or ENSPCTG00005008886 or PANK1. PMID 10625688, 13630913, 15105273, 15659606, 16040613.
- (R)-4-phosphopantothenoyl-cysteine + H+ => CO2 + phosphopantetheine in the mitochondria. HMR_4733 (EC 4.1.1.36), encoded by PPCDC. PMID 11923312, 13630913, 15893380, 4459135, 6061681.
- CoA + H2O => dephospho-CoA + Pi in the lysosome. HMR_7731 (EC 3.1.3.2), encoded by ACP2.
- ATP + dephospho-CoA => ADP + CoA + H+ in the cytosol. HMR_3871 (EC 2.7.1.24), encoded by COASY. PMID 11923312, 11994049, 13163064, 15893380.
- [ACP] + H2O => apo-[ACP] + H+ + phosphopantetheine in the cytosol. HMR_4498 (EC 3.1.4.14), no gene assigned. PMID 220505, 5671058.
- apo-[ACP] + CoA => [ACP] + H+ + PAP in the cytosol. HMR_4500 (EC 2.7.8.-), encoded by AASDHPPT. PMID 12815048, 4561013.
- ATP + H+ + phosphopantetheine <=> dephospho-CoA + PPi in the cytosol. HMR_4727 (EC 2.7.7.3), encoded by COASY. PMID 11923312, 11994049, 13163064, 15893380.
- dephospho-CoA + H2O => AMP + 2 H+ + phosphopantetheine in the cytosol. HMR_4732 (EC 3.6.1.9), encoded by ENPP1 or ENPP3. PMID 11579996, 11946484.
- H2O + phosphopantetheine => pantetheine + Pi in the cytosol. HMR_8792, no gene assigned.
- ATP + pantetheine => ADP + H+ + phosphopantetheine in the cytosol. HMR_4714 (EC 2.7.1.33, 2.7.1.34), encoded by PANK4 or PANK2 or ENSPCTG00005008886 or PANK1. PMID 13163064, 15105273, 15659606.
- H2O + pantetheine <=> cysteamine + pantothenate in the cytosol. HMR_4717 (EC 3.5.1.92), encoded by VNN2 or LOC102989061. PMID 13163064.
- ATP + pantothenate => ADP + D-4-phosphopantothenate + H+ in the cytosol. HMR_4718 (EC 2.7.1.33), encoded by PANK4 or PANK2 or ENSPCTG00005008886 or PANK1. PMID 10625688, 11923312, 13630913, 15105273, 15659606, 15893380, 16040613, 17242360, 2995137, 2999132, 4337331, 7084227.
- CTP + cysteine + D-4-phosphopantothenate => (R)-4-phosphopantothenoyl-cysteine + CMP + H+ + PPi in the cytosol. HMR_4723 (EC 6.3.2.5), encoded by PPCS. PMID 11923312, 12906824, 15893380.
- (R)-4-phosphopantothenoyl-cysteine + H+ => CO2 + phosphopantetheine in the cytosol. HMR_4725 (EC 4.1.1.36), encoded by PPCDC. PMID 11923312, 13630913, 15893380, 4459135, 6061681.
- (R)-4-phosphopantothenoyl-cysteine + ADP + H+ <=> ATP + N-pantothenoylcysteine in the cytosol. HMR_4730 (EC 2.7.1.33), encoded by PANK4 or PANK2 or ENSPCTG00005008886 or PANK1. PMID 10625688, 13630913, 15105273, 15659606, 16040613.
- H+ + N-pantothenoylcysteine => CO2 + pantetheine in the cytosol. HMR_4716 (EC 4.1.1.30), encoded by GCDH or SYCE2. PMID 13163064.